Carbohydrate-active enzymes of one genome, by CAZy family (locus or protein name [GenBank protein]).
Glycoside Hydrolases (GH) in 60 proteins; GlycosylTransferases (GT) in 49 proteins; Polysaccharide Lyases (PL) in 2 proteins; Carbohydrate Esterases (CE) in 3 proteins; Carbohydrate-Binding Modules (CBM) in 11 proteins

GH1 (4): LHJ47_00690 [UDM20577.1]; LHJ47_04715 [UDM21339.1]; LHJ47_00620 [UDM21907.1]; LHJ47_11785 [UDM19754.1]
GH2 (4): LHJ47_11065 [UDM19621.1]; LHJ47_01190 [UDM20671.1]; LHJ47_01975 [UDM20819.1]; LHJ47_00680 [UDM20575.1]
GH3 (7): LHJ47_00595 [UDM20560.1]; LHJ47_00320 [UDM20512.1]; LHJ47_00670 [UDM20573.1]; LHJ47_00685 [UDM20576.1]; LHJ47_05065 [UDM21403.1]; LHJ47_00590 [UDM20559.1]; LHJ47_05535 [UDM21494.1]
GH4 (1): LHJ47_01940 [UDM20812.1]
GH5+CBM2+CBM63 (1): LHJ47_15595 [UDM22033.1]
GH10 (2): LHJ47_08805 [UDM19197.1]; LHJ47_00630 [UDM20566.1]
GH13 (7): LHJ47_13200 (fragment) [UDM20011.1]; LHJ47_02820 [UDM20981.1]; LHJ47_09015 (TreS) [UDM19236.1]; LHJ47_07530 (TreY) [UDM21871.1]; LHJ47_14640 [UDM20277.1]; LHJ47_12510 (TreS) [UDM19888.1]; LHJ47_07360 [UDM21951.1]
GH15 (2): LHJ47_05700 [UDM21526.1]; LHJ47_04470 [UDM21294.1]
GH26 (3): LHJ47_11805 (OpgC) [UDM19758.1]; LHJ47_14080 [UDM20172.1]; LHJ47_14075 [UDM20171.1]
GH28 (1): LHJ47_15015 [UDM20348.1]
GH31 (2): LHJ47_02010 [UDM20826.1]; LHJ47_00715 (YicI) [UDM20582.1]
GH32 (1): LHJ47_03290 [UDM21069.1]
GH35 (2): LHJ47_14120 [UDM20180.1]; LHJ47_00695 [UDM20578.1]
GH36 (1): LHJ47_01790 [UDM20784.1]
GH38 (2): LHJ47_01935 [UDM20811.1]; LHJ47_06655 [UDM21705.1]
GH43 (2): LHJ47_00700 [UDM20579.1]; LHJ47_11565 [UDM19717.1]
GH43+CBM91 (1): LHJ47_00735 [UDM20586.1]
GH51 (2): LHJ47_01760 [UDM20779.1]; LHJ47_12720 [UDM19926.1]
GH68 (1): LHJ47_03295 [UDM21070.1]
GH78 (1): LHJ47_00710 [UDM20581.1]
GH95 (1): LHJ47_01600 [UDM21917.1]
GH114 (1): LHJ47_02525 [UDM20926.1]
GH127 (1): LHJ47_04265 [UDM21255.1]
GH184 (2): LHJ47_15655 [UDM22025.1]; LHJ47_14170 [UDM20190.1]
GHnc (1): LHJ47_14545 [UDM20261.1]
GT1 (3): LHJ47_02665 [UDM20954.1]; LHJ47_01090 [UDM20654.1]; LHJ47_01295 [UDM20690.1]
GT2 (14): LHJ47_14985 [UDM20342.1]; LHJ47_05405 [UDM21469.1]; LHJ47_07105 [UDM21791.1]; LHJ47_05425 [UDM21473.1]; LHJ47_11820 [UDM19761.1]; LHJ47_10900 [UDM19589.1]; LHJ47_05410 [UDM21470.1]; LHJ47_05435 [UDM21475.1]; LHJ47_12035 [UDM19802.1]; LHJ47_08450 [UDM19129.1]; LHJ47_06755 [UDM21725.1]; LHJ47_12180 [UDM19829.1]; LHJ47_05480 [UDM21483.1]; LHJ47_05420 [UDM21472.1]
GT2+GT2 (1): LHJ47_04435 [UDM21287.1]
GT4 (14): LHJ47_15460 [UDM20432.1]; LHJ47_14040 [UDM20165.1]; LHJ47_08400 [UDM19121.1]; LHJ47_09005 [UDM19234.1]; LHJ47_03850 [UDM21930.1]; LHJ47_04405 [UDM21281.1]; LHJ47_04395 [UDM21279.1]; LHJ47_09035 (GlgA) [UDM19240.1]; LHJ47_02660 [UDM20953.1]; LHJ47_08425 [UDM19124.1]; LHJ47_05360 [UDM21461.1]; LHJ47_01440 [UDM20718.1]; LHJ47_05195 [UDM21429.1]; LHJ47_03855 [UDM21176.1]
GT9 (3): LHJ47_14030 [UDM22003.1]; LHJ47_14095 [UDM20175.1]; LHJ47_13975 [UDM20154.1]
GT20 (1): LHJ47_05765 [UDM21941.1]
GT28 (1): LHJ47_09770 (MurG) [UDM19378.1]
GT35 (1): LHJ47_07365 (GlgP) [UDM21839.1]
GT39 (1): LHJ47_12525 [UDM19891.1]
GT51 (2): LHJ47_04910 [UDM21375.1]; LHJ47_04885 [UDM21371.1]
GT94 (1): LHJ47_04440 [UDM21288.1]
GT119 (2): LHJ47_09775 (FtsW) [UDM19379.1]; LHJ47_00105 [UDM20474.1]
GTnc (5): LHJ47_02890 [UDM20993.1]; LHJ47_08440 [UDM19127.1]; LHJ47_06765 [UDM21727.1]; LHJ47_04015 [UDM21207.1]; LHJ47_14035 [UDM20164.1]
PL3 (2): LHJ47_00260 [UDM20502.1]; LHJ47_00330 [UDM20514.1]
CE7 (1): LHJ47_01315 [UDM20694.1]
CE14 (2): LHJ47_11415 [UDM19688.1]; LHJ47_11750 (McA) [UDM19747.1]
CBM22+GH10 (1): LHJ47_08810 [UDM19198.1]
CBM48+GH13 (5): LHJ47_04090 (GlgX) [UDM21222.1]; LHJ47_07525 (TreZ) [UDM21870.1]; LHJ47_07355 (GlgB) [UDM21838.1]; LHJ47_07535 (GlgX) [UDM21872.1]; LHJ47_07375 [UDM21841.1]
CBM50+CBM50+CBM50+GH184 (1): LHJ47_09835 [UDM19391.1]
CBM63 (1): LHJ47_07795 [UDM19009.1]

This is Clavibacter michiganensis subsp. michiganensis CMM39.